Organism: Streptococcus gallolyticus. Proteins placed by automatic annotation (unreviewed entries).

Other members. Genes: lspA (SAMN05660328_103111, A0A1H9LQC9)

Pathway: lipoprotein biosynthesis (signal peptide cleavage) (protein modification) in Streptococcus gallolyticus.
